Chloroalkane and chloroalkene degradation in Hungatella effluvii (metagenomic species pangenome msp_0024)
Subsystem of Gut microbiome atlas model msp_0024, a genome-scale metabolic model of Hungatella effluvii (metagenomic species pangenome msp_0024). It holds 9 reactions.
The model file names no subsystems; reactions are grouped by the subsystem or pathway that their identifiers have in BiGG, VMH, KEGG or MetaCyc, so a group may be only a fragment of its pathway.

- H2O + Dutch liquid ⇌ H+ + Cl- + 2-Chloroethanol in the cytosol. 1,2-Dichloroethane halidohydrolase (EC 3.8.1.5), no gene assigned.
- H2O + trans-1,3-Dichloropropene ⇌ H+ + Cl- + trans-3-Chloro-2-propene-1-ol in the cytosol. trans-1,3-Dichloropropene chlorohydrolase (EC 3.8.1.5), no gene assigned.
- H2O + cis-1,3-Dichloropropene ⇌ H+ + Cl- + cis-3-Chloro-2-propene-1-ol in the cytosol. cis-1,3-Dichloropropene chlorohydrolase (EC 3.8.1.5), no gene assigned.
- NAD + cis-3-Chloro-2-propene-1-ol ⇌ NADH + H+ + cis-3-Chloroallyl aldehyde in the cytosol. cis-3-Chloro-2-propene-1-ol:NAD+ oxidoreductase (EC 1.1.1.1), no gene assigned.
- H2O + cis-3-Chloroallyl aldehyde → 3 H+ + cis-3-Chloroacrylic acid in the cytosol. rxn06890 (EC 1.2.1.3), no gene assigned.
- NAD + trans-3-Chloro-2-propene-1-ol ⇌ NADH + H+ + 3-Chloroallyl aldehyde in the cytosol. trans-3-Chloro-2-propene-1-ol:NAD+ oxidoreductase (EC 1.1.1.1), no gene assigned.
- H2O + 3-Chloroallyl aldehyde → 3 H+ + trans-3-Chloroacrylic acid in the cytosol. rxn03552 (EC 1.2.1.3), no gene assigned.
- H2O + NAD + 2-Chloroethanal → NADH + 2 H+ + Chloroacetic acid in the cytosol. Chloroacetaldehyde:NAD+ oxidoreductase (EC 1.2.1.3), no gene assigned.
- H2O + ATP + H+ + Ethyne + Reducedferredoxin ⇌ ADP + Phosphate + Ethylene + Oxidizedferredoxin in the cytosol. rxn06926 (EC 1.18.6.1), no gene assigned.